A KEGG organism pathway
Organism: Mycobacteroides chelonae (Prokaryotes > Bacteria > Actinomycetota > Mycobacteroides)
Projected from a reference pathway through KEGG orthologs, so not all of it need apply to this organism.
Only part of this genome's gene assignments is listed here.

Genes:
* BB28_15730: polyribonucleotide nucleotidyltransferase [K00962; EC 2.7.7.8]
* BB28_14435: Holliday junction resolvase [K01159; EC 3.1.21.10]
* BB28_24540: replicative DNA helicase [K02314; EC 5.6.2.3]
* BB28_09275: DNA primase [K02316; EC 2.7.7.101]
* BB28_13465: DNA polymerase III subunit alpha [K02337; EC 2.7.7.7]
* BB28_00010: DNA polymerase III subunit beta [K02338; EC 2.7.7.7]
* BB28_08030: DNA polymerase III subunit beta [K02338; EC 2.7.7.7]
* BB28_08895: hypothetical protein [K02340; EC 2.7.7.7]
* BB28_02285: DNA polymerase III subunit delta' [K02341; EC 2.7.7.7]
* BB28_01600: DNA polymerase III subunit epsilon [K02342; EC 2.7.7.7]
* BB28_07700: hypothetical protein [K02342; EC 2.7.7.7]
* BB28_10250: hypothetical protein [K02342; EC 2.7.7.7]
* BB28_01500: DNA polymerase III subunit gamma/tau [K02343; EC 2.7.7.7]
* BB28_08520: hypothetical protein [K03111]
* BB28_24555: single-stranded DNA-binding protein [K03111]
* BB28_14430: ATP-dependent DNA helicase RuvA [K03550]
* BB28_14425: ATP-dependent DNA helicase RuvB [K03551; EC 5.6.2.4]
* BB28_15425: recombinase RecA [K03553]
* BB28_15420: recombinase RecX [K03565]
* BB28_09110: DNA repair protein RecO [K03584]
* BB28_00020: recombinase RecF [K03629]
* BB28_11840: DNA recombination protein RecN [K03631]
* BB28_11395: DEAD/DEAH box helicase [K03654; EC 5.6.2.4]
* BB28_16540: ATP-dependent DNA helicase RecG [K03655; EC 5.6.2.4]
* BB28_05260: ATP-dependent DNA helicase PcrA [K03657; EC 5.6.2.4]
* BB28_17975: ATP-dependent DNA helicase [K03657; EC 5.6.2.4]
* BB28_17995: ATP-dependent DNA helicase [K03657; EC 5.6.2.4]
* BB28_14035: primosome assembly protein PriA [K04066; EC 5.6.2.4]
* BB28_01555: recombinase RecR [K06187]

The pathway described above: Homologous recombination - Mycobacteroides chelonae
KEGG pathway mche03440
Class: Genetic Information Processing > Replication and repair
